A KEGG organism pathway
Organism: Companilactobacillus pabuli (Prokaryotes > Bacteria > Bacilli > Companilactobacillus)
Derived from the reference map by orthology, which does not show that the pathway is active here.

## Genes
G6534_02255: undecaprenyl/decaprenyl-phosphate alpha-N-acetylglucosaminyl 1-phosphate transferase [K02851; EC 2.7.8.33, 2.7.8.35]
G6534_00795: putative glycosyltransferase, exosortase G system-associated [K11936; EC 2.4.1.-]
G6534_00910: glycosyltransferase [K11936; EC 2.4.1.-]

The pathway described above: Exopolysaccharide biosynthesis - Companilactobacillus pabuli
KEGG pathway cpab00543
Class: Metabolism > Glycan biosynthesis and metabolism
